Organism: Mucilaginibacter aquatilis. Proteins placed by automatic annotation (unreviewed entries).

Sub-pathway: L-threonine from L-aspartate
Step 1 of 5: aspartate kinase (EC 2.7.2.4). Genes: GO816_18445 (A0A6I4IHN7)
  L-aspartate + ATP = 4-phospho-L-aspartate + ADP [RHEA:23776]
Step 1 of 5: aspartate kinase (EC 2.7.2.4); homoserine dehydrogenase (EC 1.1.1.3). Genes: thrA (GO816_04470, A0A6I4IQ33)
  L-aspartate + ATP = 4-phospho-L-aspartate + ADP [RHEA:23776]
  L-homoserine + NAD(+) = L-aspartate 4-semialdehyde + NADH + H(+) [RHEA:15757]
  L-homoserine + NADP(+) = L-aspartate 4-semialdehyde + NADPH + H(+) [RHEA:15761]
Step 2 of 5: aspartate-semialdehyde dehydrogenase (EC 1.2.1.11). Genes: asd (GO816_13770, A0A6I4IEH8)
  L-aspartate 4-semialdehyde + phosphate + NADP(+) = 4-phospho-L-aspartate + NADPH + H(+) [RHEA:24284]
Step 3 of 5: homoserine dehydrogenase (EC 1.1.1.3). Genes: GO816_14525 (A0A6I4IG61)
  L-homoserine + NADP(+) = L-aspartate 4-semialdehyde + NADPH + H(+) [RHEA:15761]
Step 4 of 5: homoserine kinase (EC 2.7.1.39). Genes: thrB (GO816_04475, A0A6I4I5A0)
  L-homoserine + ATP = O-phospho-L-homoserine + ADP + H(+) [RHEA:13985]
Step 5 of 5: threonine synthase (EC 4.2.3.1). Genes: thrC (GO816_04485, A0A6I4I677)
  O-phospho-L-homoserine + H2O = L-threonine + phosphate [RHEA:10840]

Pathway: L-threonine biosynthesis (amino-acid biosynthesis) in Mucilaginibacter aquatilis.
